Regulon: ONIVA01G39370 targets (part 2 of 6)
Species: Oryza nivara
Database: PlantRegMap
Method: promoter scan with the factor's binding motif, no further support

Genes with the motif in their promoter, continued:
ONIVA07G22260, ONIVA06G05160, ONIVA01G24610, ONIVA04G16060, ONIVA06G19640, ONIVA05G17810, ONIVA07G10560, ONIVA12G02160, ONIVA07G00240, ONIVA01G07050, ONIVA01G23880, ONIVA07G16750, ONIVA10G20250, ONIVA09G17870, ONIVA03G36910, ONIVA02G39030, ONIVA06G05880, ONIVA01G27440, ONIVA07G04580, ONIVA08G20450, ONIVA12G17580, ONIVA04G29950, ONIVA06G26510, ONIVA03G34390, ONIVA08G10680,
ONIVA02G25330, ONIVA04G28210, ONIVA03G10330, ONIVA11G06570, ONIVA12G10180, ONIVA02G36660, ONIVA07G14910, ONIVA10G06460, ONIVA04G19340, ONIVA10G10750, ONIVA01G45430, ONIVA08G24830, ONIVA02G39940, ONIVA12G07100, ONIVA05G22000, ONIVA07G17030, ONIVA01G44860, ONIVA02G40820, ONIVA12G12170, ONIVA12G09770, ONIVA06G08040, ONIVA07G03620, ONIVA06G10740, ONIVA04G18630, ONIVA09G05810,
ONIVA11G12070, ONIVA02G22270, ONIVA01G09790, ONIVA10G17810, ONIVA01G13930, ONIVA03G32260, ONIVA06G24590, ONIVA02G09550, ONIVA01G12500, ONIVA12G03040, ONIVA04G01120, ONIVA01G29460, ONIVA04G11620, ONIVA09G02310, ONIVA02G20390, ONIVA01G48470, ONIVA06G08060, ONIVA03G25570, ONIVA03G12620, ONIVA03G12840, ONIVA02G15660, ONIVA08G25600, ONIVA09G12190, ONIVA01G47950, ONIVA08G10360,
ONIVA10G14700, ONIVA09G02300, ONIVA07G23810, ONIVA05G26910, EPlONIG00000001177, ONIVA02G05880, ONIVA06G19260, ONIVA09G14480, ONIVA08G15980, ONIVA10G08830, ONIVA10G13010, ONIVA08G24420, ONIVA07G22800, ONIVA01G16550, ONIVA11G08900, ONIVA02G06700, ONIVA12G08740, ONIVA05G20390, ONIVA03G28390, ONIVA07G02490, ONIVA08G18320, ONIVA04G00160, ONIVA12G11470, ONIVA06G13300, ONIVA01G23130,
ONIVA11G00190, ONIVA08G25790, ONIVA12G14400, ONIVA06G28660, ONIVA01G04670, ONIVA11G15220, ONIVA03G21480, ONIVA01G42640, ONIVA06G01980, ONIVA11G14270, ONIVA08G03610, ONIVA01G21570, ONIVA06G14210, ONIVA02G21540, ONIVA05G29180, ONIVA11G03830, ONIVA10G00850, ONIVA05G03200, ONIVA05G26580, ONIVA02G01300, ONIVA05G04140, ONIVA07G01900, ONIVA07G06770, ONIVA07G17970, ONIVA09G09450,
ONIVA04G26070, ONIVA02G01420, ONIVA05G20470, ONIVA10G01120, EPlONIG00000001947, EPlONIG00000001335, ONIVA09G11950, ONIVA01G13190, ONIVA09G02620, ONIVA01G13780, ONIVA01G39940, ONIVA01G12700, ONIVA03G11900, ONIVA08G19880, ONIVA02G19660, ONIVA11G20090, ONIVA04G27530, ONIVA10G04820, ONIVA11G12330, ONIVA12G06190, ONIVA01G21680, ONIVA02G33950, ONIVA07G14550, ONIVA02G07520, ONIVA10G18340,
ONIVA09G04560, ONIVA03G19060, ONIVA01G04170, ONIVA04G29540, ONIVA06G29580, ONIVA02G25720, ONIVA05G06920, ONIVA02G08220, ONIVA05G04120, ONIVA05G21620, ONIVA03G21200, ONIVA08G18930, ONIVA02G13270, ONIVA12G10680, ONIVA08G19260, ONIVA03G42880, ONIVA12G02610, ONIVA02G22010, ONIVA02G32510, ONIVA01G52000, ONIVA02G23050, ONIVA07G21750, ONIVA01G02950, ONIVA11G18410, ONIVA11G00690,
ONIVA02G40210, ONIVA01G03370, ONIVA07G20220, ONIVA01G46220, ONIVA08G03070, ONIVA04G03800, ONIVA04G00200, ONIVA09G08180, ONIVA03G28990, ONIVA12G15210, ONIVA01G48540, ONIVA04G08810, ONIVA01G23560, ONIVA09G06690, ONIVA03G34590, ONIVA01G07100, ONIVA07G12340, ONIVA02G01680, ONIVA05G19050, ONIVA01G00980, ONIVA10G02980, ONIVA07G24850, ONIVA04G08090, ONIVA03G10390, ONIVA05G16400,
ONIVA01G13670, ONIVA07G15690, ONIVA10G19180, ONIVA04G16240, ONIVA01G38940, ONIVA10G00370, ONIVA03G25190, ONIVA01G39100, ONIVA10G20550, ONIVA11G02670, ONIVA03G23720, ONIVA08G01820, ONIVA09G02870, ONIVA04G28160, ONIVA03G31910, ONIVA10G08030, ONIVA02G39590, ONIVA06G15320, ONIVA08G18030, ONIVA09G11400, ONIVA12G10940, ONIVA10G11000, ONIVA02G40540, ONIVA08G18580, ONIVA02G08670,
ONIVA12G01650, ONIVA04G13030, ONIVA01G19750, ONIVA07G16470, ONIVA02G26780, ONIVA09G10080, ONIVA07G04230, ONIVA12G11850, ONIVA07G17210, ONIVA10G10350, ONIVA08G15290, ONIVA11G13180, ONIVA10G09370, ONIVA01G06250, ONIVA07G21960, ONIVA05G26360, ONIVA02G10520, ONIVA05G21280, ONIVA02G37510, ONIVA02G05290, ONIVA09G09560, ONIVA08G04520, ONIVA01G43350, ONIVA08G00940, ONIVA03G08370,
ONIVA01G02490, ONIVA07G21170, ONIVA03G33090, ONIVA03G20690, ONIVA09G03160, ONIVA01G46200, ONIVA06G07740, ONIVA03G32410, ONIVA08G01330, ONIVA02G17460, ONIVA02G24070, ONIVA02G13690, ONIVA02G20500, ONIVA05G24540, ONIVA10G20090, ONIVA02G07440, ONIVA06G13770, ONIVA03G25170, ONIVA06G13010, ONIVA08G26830, ONIVA06G29490, ONIVA12G08440, ONIVA07G05750, ONIVA07G06260, ONIVA04G21460,
ONIVA09G02120, ONIVA02G07330, ONIVA02G14590, ONIVA01G01910, ONIVA10G06590, ONIVA01G21250, ONIVA06G14550, ONIVA02G05890, ONIVA02G00390, ONIVA10G14430, ONIVA06G19200, ONIVA10G10940, ONIVA03G22540, ONIVA07G24430, ONIVA01G20270, ONIVA03G23160, ONIVA07G01880, ONIVA05G20970, ONIVA05G21340, ONIVA01G32170, ONIVA07G16980, ONIVA05G27240, ONIVA06G00680, ONIVA03G03160, ONIVA04G04750,
ONIVA01G44180, ONIVA02G38790, ONIVA07G19340, ONIVA02G08520, ONIVA02G40690, ONIVA02G29050, ONIVA08G14000, ONIVA03G08140, ONIVA05G12180, ONIVA08G25180, ONIVA08G08380, ONIVA03G31240, ONIVA03G18740, ONIVA03G11710, ONIVA12G09970, ONIVA02G32670, ONIVA10G05830, ONIVA08G01730, ONIVA09G13060, ONIVA09G11990, ONIVA01G26580, ONIVA02G07980, ONIVA01G21560, ONIVA12G07070, ONIVA07G11890,
ONIVA08G15220, ONIVA04G16930, ONIVA01G51650, ONIVA11G00540, ONIVA04G22340, ONIVA04G00620, ONIVA01G08510, ONIVA03G37310, ONIVA03G03870, ONIVA11G04460, EPlONIG00000000129, ONIVA03G40260, ONIVA01G05450, ONIVA05G10110, ONIVA12G11820, ONIVA05G07420, ONIVA01G09150, ONIVA02G06750, ONIVA05G07360, ONIVA03G13950, ONIVA01G19270, ONIVA03G08620, ONIVA02G07770, ONIVA03G24920, ONIVA05G11530,
ONIVA03G43150, EPlONIG00000001195, ONIVA04G25910, ONIVA09G15950, ONIVA10G04080, ONIVA11G21660, ONIVA03G41300, ONIVA11G05790, ONIVA02G11950, ONIVA10G19730, ONIVA06G23180, ONIVA08G20690, ONIVA01G32680, ONIVA01G02830, ONIVA12G02460, ONIVA05G16690, ONIVA02G22050, ONIVA11G12300, ONIVA08G10040, ONIVA01G00900, ONIVA08G04050, ONIVA03G25780, ONIVA08G20980, ONIVA02G28850, ONIVA07G07180,
ONIVA06G06230, ONIVA10G06580, ONIVA01G24820, ONIVA12G12430, ONIVA08G03340, ONIVA04G00020, ONIVA03G36580, ONIVA05G24110, ONIVA08G16450, ONIVA03G22750, ONIVA04G23720, ONIVA04G18250, ONIVA02G29670, ONIVA04G03900, ONIVA08G23250, ONIVA08G07970, ONIVA12G02780, ONIVA01G10200, ONIVA01G31250, ONIVA09G14790, ONIVA04G13410, ONIVA05G05560, ONIVA01G16410, ONIVA05G13870, ONIVA02G14150,
ONIVA01G32590, ONIVA03G13940, EPlONIG00000001363, ONIVA03G02140, ONIVA08G00360, ONIVA03G27600, ONIVA02G08270, ONIVA11G17410, ONIVA08G07650, ONIVA09G17380, ONIVA05G02920, ONIVA01G31070, ONIVA01G14410, ONIVA11G15770, ONIVA11G05360, ONIVA08G12180, ONIVA03G26080, ONIVA04G29630, ONIVA01G09410, ONIVA03G06510, ONIVA01G29910, ONIVA07G04620, ONIVA01G34070, ONIVA02G09990, ONIVA05G03660,
ONIVA12G08700, ONIVA04G11360, ONIVA06G30260, ONIVA01G52020, ONIVA02G41280, ONIVA09G10940, ONIVA01G47520, ONIVA05G14750, ONIVA06G19680, ONIVA05G17170, ONIVA11G15050, ONIVA03G31610, ONIVA03G33820, ONIVA06G24710, ONIVA02G05160, ONIVA04G26820, ONIVA01G17720, ONIVA03G23400, ONIVA06G19910, ONIVA01G07870, ONIVA03G00520, ONIVA01G36670, ONIVA02G29610, ONIVA09G07550, ONIVA02G37930,
ONIVA01G40410, ONIVA07G13240, ONIVA03G29820, ONIVA12G17710, ONIVA08G05260, ONIVA10G14510, ONIVA10G04750, ONIVA10G09190, ONIVA04G23030, ONIVA02G37160, ONIVA06G27930, ONIVA02G32030, ONIVA01G25950, ONIVA04G13290, ONIVA11G21350, ONIVA08G24790, ONIVA11G06440, ONIVA12G10530, ONIVA03G38730, ONIVA07G10200, ONIVA05G14010, ONIVA01G09130, ONIVA03G25020, ONIVA02G31690, ONIVA12G17430,
ONIVA01G13720, ONIVA11G04890, ONIVA01G25230, ONIVA06G19940, ONIVA05G07320, ONIVA10G08300, ONIVA05G02470, ONIVA07G23530, ONIVA11G15840, ONIVA04G19020, ONIVA05G01280, ONIVA06G00010, ONIVA03G11030, ONIVA01G11060, ONIVA01G16480, ONIVA02G06560, ONIVA03G12330, ONIVA02G14680, ONIVA09G14690, ONIVA08G24550, ONIVA09G00760, ONIVA06G22170, ONIVA04G26490, EPlONIG00000001694, ONIVA07G20930,
ONIVA02G27100, ONIVA02G28440, ONIVA07G26130, ONIVA11G06770, ONIVA03G19700, ONIVA08G16410, ONIVA01G28450, ONIVA09G06470, ONIVA01G12770, ONIVA06G28410, ONIVA03G14930, ONIVA06G03070, ONIVA03G06620, ONIVA10G13840, ONIVA06G01520, ONIVA11G20510, ONIVA10G11370, ONIVA10G16340, ONIVA08G14030, ONIVA02G26900, ONIVA01G00190, ONIVA07G25200, ONIVA03G31030, ONIVA09G07950, ONIVA08G22660,
ONIVA03G25830, ONIVA01G06340, ONIVA01G15700, ONIVA07G06800, ONIVA09G14550, ONIVA12G05280, ONIVA10G10530, ONIVA05G04340, ONIVA07G01830, ONIVA03G04720, ONIVA03G04910, ONIVA01G26250, ONIVA02G39250, ONIVA08G06480, ONIVA08G06410, ONIVA01G13180, ONIVA09G11640, ONIVA04G12780, ONIVA08G16890, ONIVA07G05470, ONIVA02G13920, ONIVA07G09430, ONIVA12G14590, ONIVA05G14240, ONIVA01G27690,
ONIVA05G18870, ONIVA11G17350, ONIVA08G10950, ONIVA06G27900, ONIVA05G03430, ONIVA09G07870, ONIVA12G07680, ONIVA03G19870, ONIVA05G26780, ONIVA04G19920, ONIVA11G06630, ONIVA04G16450, ONIVA05G21690, ONIVA08G25660, ONIVA02G04410, ONIVA02G14360, ONIVA01G46490, ONIVA02G01690, ONIVA08G10390, ONIVA12G18210, ONIVA03G23570, ONIVA04G20220, ONIVA06G08550, ONIVA07G26710, ONIVA10G21930,
ONIVA08G11100, ONIVA05G30140, ONIVA02G17310, ONIVA11G05640, ONIVA06G07780, ONIVA06G19150, ONIVA05G25010, ONIVA01G45620, ONIVA08G09700, ONIVA07G25020, ONIVA02G07970, ONIVA12G14910, ONIVA01G48800, ONIVA07G20700, ONIVA06G24730, ONIVA02G21770, ONIVA03G36130, ONIVA10G19030, ONIVA11G10250, ONIVA04G16340, ONIVA07G25570, ONIVA08G17160, ONIVA08G19380, ONIVA01G39240, ONIVA10G19580,
ONIVA05G14510, ONIVA11G16220, ONIVA03G30340, ONIVA05G06340, ONIVA05G11580, ONIVA11G03620, ONIVA02G02640, ONIVA03G26740, ONIVA08G23350, ONIVA11G04980, ONIVA06G00230, ONIVA02G32430, ONIVA03G03850, ONIVA06G29890, ONIVA12G12070, ONIVA08G15950, ONIVA08G13560, ONIVA04G05500, ONIVA10G01360, ONIVA09G03750, ONIVA02G24180, ONIVA12G08300, ONIVA04G29220, ONIVA03G08950, ONIVA04G16840,
ONIVA02G00790, ONIVA03G04860, ONIVA02G31070, ONIVA09G19870, ONIVA03G19380, ONIVA12G07820, ONIVA02G13190, ONIVA02G17200, ONIVA01G04410, ONIVA01G00230, ONIVA06G25290, ONIVA02G12000, ONIVA03G26830, ONIVA01G32130, ONIVA07G13470, ONIVA01G30010, ONIVA03G19530, ONIVA11G09410, ONIVA10G00240, ONIVA06G14760, ONIVA03G39750, ONIVA01G11490, ONIVA08G25710, ONIVA10G01630, ONIVA07G24890,
ONIVA08G20080, ONIVA01G39130, ONIVA09G17800, ONIVA12G15860, ONIVA02G07710, ONIVA06G20300, ONIVA08G23430, ONIVA05G27000, ONIVA01G46050, ONIVA02G08660, ONIVA04G25380, ONIVA01G28870, ONIVA10G08590, ONIVA01G40120, ONIVA01G33260, ONIVA03G05980, ONIVA02G33760, ONIVA11G20860, ONIVA04G15850, ONIVA01G43520, ONIVA11G18630, ONIVA06G09060, ONIVA05G02620, ONIVA01G05650, ONIVA09G11840,
ONIVA01G42750, ONIVA07G00640, ONIVA03G06200, ONIVA02G13140, ONIVA05G23660, ONIVA06G28230, ONIVA04G29400, ONIVA03G39610, ONIVA04G14920, ONIVA06G26170, ONIVA01G34170, ONIVA11G04210, ONIVA03G44010, ONIVA09G17600, ONIVA01G22810, ONIVA04G16970, ONIVA09G16490, ONIVA05G05550, ONIVA04G03570, ONIVA09G07130, ONIVA11G08480, ONIVA04G20680, ONIVA02G36100, ONIVA04G08280, ONIVA12G18150,
ONIVA12G05740, ONIVA07G08060, ONIVA06G27610, ONIVA05G26230, ONIVA03G41710, ONIVA03G43370, ONIVA02G30660, ONIVA01G05080, ONIVA04G13310, ONIVA05G06710, ONIVA11G18600, ONIVA06G16720, ONIVA11G00480, ONIVA04G20890, ONIVA10G02230, ONIVA07G11700, ONIVA07G10760, ONIVA07G24660, ONIVA11G21440, ONIVA07G01660, ONIVA02G09960, ONIVA12G14830, ONIVA09G12040, ONIVA06G09710, ONIVA09G02960,
ONIVA04G21630, ONIVA02G14130, ONIVA09G09510, ONIVA09G12620, ONIVA02G17490, ONIVA03G43930, ONIVA01G50870, ONIVA10G17190, EPlONIG00000001662, ONIVA12G16700, ONIVA03G42670, ONIVA05G17160, ONIVA02G05480, ONIVA04G05350, ONIVA04G13950, ONIVA11G14300, ONIVA01G36510, ONIVA03G20800, ONIVA08G05540, ONIVA03G32160, ONIVA03G02460, ONIVA04G09820, ONIVA06G29730, ONIVA10G08420, ONIVA05G21090,
ONIVA02G20380, ONIVA02G20890, ONIVA05G22240, ONIVA06G12150, ONIVA07G01740, ONIVA02G38270, ONIVA03G35070, ONIVA06G27460, ONIVA03G35000, ONIVA10G17220, ONIVA03G41860, ONIVA02G15520, ONIVA07G11850, ONIVA07G09360, ONIVA04G03330, ONIVA06G16690, ONIVA03G09960, ONIVA10G19860, ONIVA04G23490, ONIVA04G12680, ONIVA12G16570, ONIVA03G28310, ONIVA07G11910, ONIVA01G25630, ONIVA03G15380,
ONIVA03G26380, ONIVA02G24970, ONIVA01G46450, ONIVA10G03120, ONIVA03G03730, ONIVA08G15940, ONIVA02G08350, ONIVA08G21220, ONIVA03G05400, ONIVA05G08460, ONIVA05G28630, ONIVA01G28420, ONIVA04G15960, ONIVA12G12980, ONIVA05G12660, ONIVA09G10590, ONIVA08G06500, ONIVA05G03500, ONIVA07G26940, ONIVA05G15310, ONIVA07G23380, ONIVA06G19320, ONIVA06G09330, ONIVA08G16750, ONIVA10G00280,
ONIVA12G04630, ONIVA02G22910, ONIVA01G26850, ONIVA03G16010, ONIVA12G17360, ONIVA03G02810, ONIVA09G04430, ONIVA03G03200, ONIVA01G06880, ONIVA06G26990, ONIVA05G22720, ONIVA08G06930, ONIVA12G02150, ONIVA03G35490, ONIVA06G12310, ONIVA05G09800, ONIVA06G07770, ONIVA02G23700, ONIVA11G08350, ONIVA03G02510, ONIVA07G18400, ONIVA04G19450, ONIVA08G01280, ONIVA04G12890, ONIVA03G13820,
ONIVA10G14860, ONIVA09G05280, ONIVA11G09220, ONIVA03G28950, ONIVA09G05930, ONIVA07G14530, ONIVA09G03670, ONIVA03G32600, ONIVA09G19030, ONIVA03G03900, ONIVA04G02860, ONIVA07G04610, ONIVA04G16370, ONIVA11G17040, ONIVA03G37430, ONIVA02G05040, ONIVA01G45510, ONIVA10G09680, ONIVA05G21100, ONIVA03G01460, ONIVA09G18090, ONIVA08G02970, ONIVA07G11780, ONIVA09G00080, ONIVA05G19860,
ONIVA09G16540, ONIVA08G22610, ONIVA04G26690, ONIVA03G21540, ONIVA06G03030, ONIVA02G16310, ONIVA07G11940, ONIVA12G17930, ONIVA12G14200, ONIVA11G16580, ONIVA01G23240, ONIVA02G14250, ONIVA01G11690, ONIVA05G19790, ONIVA05G05430, ONIVA03G17710, ONIVA10G12090, ONIVA03G01310, ONIVA02G11850, ONIVA04G01420, ONIVA02G41210, ONIVA10G01380, ONIVA04G04070, ONIVA03G35300, ONIVA03G30510,
ONIVA02G12590, ONIVA04G27440, ONIVA02G22140, ONIVA07G01340, ONIVA01G06780, ONIVA05G08560, ONIVA03G01840, ONIVA02G41070, ONIVA05G11730, ONIVA11G12390, ONIVA08G15180, ONIVA07G22140, ONIVA01G33330, ONIVA06G02640, ONIVA02G05900, ONIVA01G10380, ONIVA04G11830, ONIVA01G27840, ONIVA02G08080, ONIVA08G12570, ONIVA04G18350, ONIVA01G32220, ONIVA08G08250, ONIVA07G24930, ONIVA01G21460,
ONIVA06G15700, ONIVA01G32610, ONIVA05G24010, ONIVA06G27630, ONIVA03G02670, EPlONIG00000000040, ONIVA05G04710, ONIVA01G21470, ONIVA05G03640, ONIVA01G06840, ONIVA01G02120, ONIVA07G06010, ONIVA06G00740, ONIVA01G23860, ONIVA07G08220, ONIVA09G05370, ONIVA01G27150, ONIVA02G14380, ONIVA11G07710, ONIVA01G07510, ONIVA12G03800, ONIVA01G22100, ONIVA10G07090, ONIVA03G24040, ONIVA06G04280,
ONIVA02G28200, ONIVA03G30240, ONIVA03G16020, ONIVA01G47990, ONIVA07G17190, ONIVA07G02020, ONIVA03G18880, ONIVA08G00180, ONIVA01G08710, ONIVA07G08120, ONIVA09G01030, ONIVA09G17530, ONIVA03G33720, ONIVA03G38080, ONIVA06G03760, ONIVA10G03140, ONIVA01G35590, ONIVA09G17120, ONIVA07G16730, ONIVA01G48320, ONIVA03G14690, ONIVA03G20090, ONIVA03G39220, ONIVA02G38350, ONIVA07G24100,
ONIVA12G11230, ONIVA02G38420, ONIVA01G49830, ONIVA01G07000, ONIVA07G22110, ONIVA01G22050, ONIVA04G28790, ONIVA02G07030, EPlONIG00000000989, ONIVA11G07160, ONIVA04G24530, ONIVA01G06290, ONIVA09G00160, EPlONIG00000000800, ONIVA01G33800, ONIVA02G12480, ONIVA11G09120, ONIVA02G19470, ONIVA12G00400, ONIVA11G12740, ONIVA08G17130, ONIVA06G31290, ONIVA09G13870, ONIVA12G17440, ONIVA02G30680,
ONIVA09G18100, ONIVA10G21590, ONIVA04G23180, ONIVA12G09540, ONIVA08G01790, ONIVA01G24790, ONIVA08G18080, ONIVA03G22100, ONIVA04G14330, ONIVA04G26760, ONIVA04G26900, ONIVA08G14970, ONIVA04G05370, ONIVA10G10150, ONIVA02G12090, ONIVA05G04750, ONIVA05G18300, ONIVA01G15400, ONIVA09G19180, ONIVA01G36380, ONIVA11G11120, ONIVA06G06590, ONIVA02G03310, ONIVA03G09140, ONIVA03G05170,
ONIVA03G37520, ONIVA09G18990, ONIVA06G10140, ONIVA06G26480, ONIVA03G27790, ONIVA06G29270, ONIVA09G12690, ONIVA05G29970, ONIVA06G02140, ONIVA11G01790, ONIVA12G08500, ONIVA05G05800, ONIVA12G01550, ONIVA09G18720, ONIVA12G05010, ONIVA06G08240, ONIVA05G13110, ONIVA02G30490, ONIVA05G18750, ONIVA02G08740, ONIVA02G10200, ONIVA04G14720, ONIVA03G28010, ONIVA06G04620, ONIVA05G20880,
ONIVA08G02260, ONIVA10G08280, ONIVA08G25010, ONIVA07G23360, ONIVA02G40880, ONIVA06G01860, ONIVA07G13730, ONIVA02G35490, ONIVA09G08340, ONIVA03G33620, ONIVA01G29490, ONIVA03G19670, ONIVA03G38450, ONIVA01G51090, ONIVA07G10860, ONIVA03G19720, ONIVA10G16270, ONIVA01G31160, ONIVA02G25450, ONIVA09G05360, ONIVA08G05440, ONIVA10G17970, ONIVA12G18790, ONIVA09G03960, ONIVA07G20340,
ONIVA05G23240, ONIVA01G35660, ONIVA05G03480, ONIVA02G38230, ONIVA04G20140, ONIVA04G13020, ONIVA02G20850, ONIVA08G02120, ONIVA06G29710, ONIVA09G07280, ONIVA03G08810, ONIVA10G07480, ONIVA06G07210, ONIVA02G00330, ONIVA02G02080, ONIVA06G11250, ONIVA08G20840, ONIVA01G08870, ONIVA02G23290, ONIVA07G19580, ONIVA09G17720, ONIVA08G20270, ONIVA01G33230, ONIVA05G13540, ONIVA08G09260,
ONIVA09G09720, ONIVA05G03750, ONIVA04G10360, ONIVA01G23530, ONIVA06G15780, ONIVA08G00740, ONIVA08G03410, ONIVA01G30260, ONIVA05G11880, ONIVA09G11270, ONIVA04G09880, ONIVA08G16370, ONIVA08G03800, ONIVA02G02020, ONIVA06G14920, ONIVA08G15890, ONIVA02G11810, ONIVA02G09040, EPlONIG00000000233, ONIVA07G24550, ONIVA01G26160, ONIVA12G17750, ONIVA12G10760, ONIVA02G13230, ONIVA02G38060,
ONIVA08G04900, ONIVA05G14150, ONIVA03G42010, ONIVA01G41480, ONIVA01G40440, ONIVA12G08450, ONIVA01G09800, ONIVA01G46630, ONIVA01G30980, ONIVA02G26950, ONIVA07G18300, ONIVA08G11980, ONIVA06G25850, ONIVA06G19000, ONIVA06G15480, ONIVA07G21380, ONIVA07G23400, ONIVA01G25830, ONIVA10G15180, ONIVA06G10400, ONIVA12G01230, ONIVA07G12610, ONIVA01G21200, ONIVA04G13270, ONIVA04G11970,
ONIVA02G09580, ONIVA05G29040, ONIVA03G14270, ONIVA05G19970, ONIVA12G09670, ONIVA02G35950, ONIVA01G28180, ONIVA12G17890, ONIVA10G12030, ONIVA03G23600, ONIVA04G22400, ONIVA12G04740, ONIVA02G19600, ONIVA06G14360, ONIVA04G05330, ONIVA11G18620, ONIVA11G17630, ONIVA02G36150, ONIVA06G10980, ONIVA01G35480, ONIVA12G11300, ONIVA08G09850, ONIVA11G08090, ONIVA08G11250, ONIVA09G08920,
ONIVA01G33960, ONIVA02G22870, ONIVA11G09810, ONIVA04G25410, ONIVA04G16680, ONIVA09G07290, ONIVA06G27210, ONIVA01G51550, ONIVA12G09530, ONIVA07G12630, ONIVA11G08960, ONIVA03G17150, ONIVA06G09830, ONIVA01G24220, ONIVA10G14300, ONIVA01G38710, ONIVA01G04950, ONIVA10G18350, ONIVA10G12530, ONIVA03G33860, ONIVA09G13810, ONIVA04G22710, ONIVA06G11080, ONIVA12G16870, ONIVA08G11090,
ONIVA09G13900, ONIVA12G15080, ONIVA01G50690, ONIVA08G06100, ONIVA07G11140, ONIVA05G01640, ONIVA06G21920, ONIVA09G05830, ONIVA02G31850, ONIVA10G09020, ONIVA11G01890, ONIVA01G15600, ONIVA05G20400, ONIVA08G23860, ONIVA08G05650, ONIVA04G01680, ONIVA09G02580, ONIVA03G05570, ONIVA05G22830, ONIVA11G04330, ONIVA06G20560, ONIVA01G11510, ONIVA10G03030, ONIVA08G13700, ONIVA07G05430,
ONIVA05G08910, ONIVA06G26820, ONIVA08G26430, ONIVA01G18260, ONIVA03G42070, ONIVA07G26840, ONIVA01G48410, ONIVA09G09480, ONIVA05G07670, ONIVA09G15420, ONIVA03G19430, ONIVA06G06330, ONIVA12G14680, ONIVA05G10300, ONIVA07G14370, ONIVA08G25560, ONIVA05G27220, ONIVA02G14770, ONIVA07G08950, ONIVA02G25260, ONIVA04G27800, ONIVA08G07890, ONIVA01G46350, ONIVA09G02950, ONIVA02G38930,
ONIVA06G12850, ONIVA03G41540, ONIVA10G16550, ONIVA01G18720, ONIVA04G15500, ONIVA08G12890, ONIVA01G50010, ONIVA05G01150, ONIVA07G09890, ONIVA08G06320, ONIVA10G15050, ONIVA02G19220, ONIVA03G01770, ONIVA08G24980, ONIVA06G26100, ONIVA01G22190, ONIVA07G07710, ONIVA06G28960, ONIVA06G00590, ONIVA09G17060, ONIVA09G00640, ONIVA08G02000, ONIVA03G31280, ONIVA04G04140, ONIVA01G22640,
ONIVA02G31210, ONIVA05G16620, ONIVA05G03950, ONIVA10G02390, ONIVA08G00110, ONIVA07G03000, ONIVA12G14730, ONIVA09G13020, ONIVA07G18410, ONIVA09G16070, ONIVA01G51510, ONIVA10G04380, ONIVA06G30070, ONIVA02G25530, ONIVA07G03910, ONIVA12G07170, ONIVA05G23250, ONIVA06G28910, ONIVA10G04000, ONIVA04G28030, ONIVA03G43380, ONIVA03G37840, ONIVA02G38370, ONIVA07G00630, ONIVA07G26090,
ONIVA03G15420, ONIVA02G21010, ONIVA03G43870, ONIVA08G03530, ONIVA12G04090, ONIVA08G20620, ONIVA12G17320, ONIVA11G23390, ONIVA11G17680, ONIVA10G09590, ONIVA07G05350, ONIVA03G00940, ONIVA05G05770, ONIVA01G26140, ONIVA05G01100, ONIVA01G38170, ONIVA01G31510, ONIVA01G33890, ONIVA06G03080, ONIVA11G14850, ONIVA02G00990, EPlONIG00000000944, ONIVA11G13020, ONIVA02G17370, ONIVA06G01930,
ONIVA03G40200, ONIVA09G05600, ONIVA01G00940, ONIVA03G21640, ONIVA08G26380, ONIVA04G16280, ONIVA11G07940, ONIVA05G10650, ONIVA03G15760, ONIVA07G19750, ONIVA01G17700, ONIVA09G18960, ONIVA09G19190, ONIVA05G02630, ONIVA01G04130, ONIVA06G07000, ONIVA03G38210, ONIVA02G06170, ONIVA12G16670, ONIVA01G13070, ONIVA09G12860, ONIVA09G16210, ONIVA04G02360, ONIVA04G18750, ONIVA01G06790,
ONIVA06G07240, ONIVA11G08770, ONIVA02G09640, ONIVA03G27700, ONIVA03G11950, ONIVA03G27980, ONIVA08G18310, ONIVA05G13930, ONIVA01G46120, ONIVA06G24330, ONIVA02G39180, ONIVA06G04040, ONIVA11G08930, ONIVA07G07570, ONIVA09G13570, ONIVA01G43990, ONIVA02G39850, ONIVA03G18570, ONIVA09G11200, ONIVA04G06500, ONIVA07G06970, ONIVA03G21100, ONIVA10G14560, ONIVA01G28890, ONIVA03G05850,
ONIVA04G00080, ONIVA01G41850, ONIVA02G03900, ONIVA08G07550, ONIVA09G16560, ONIVA03G40740, ONIVA03G38600, ONIVA04G27780, ONIVA02G10470, ONIVA08G03370, ONIVA04G23780, ONIVA05G20380, ONIVA01G24430, ONIVA09G06330, ONIVA01G28820, ONIVA01G14990, ONIVA09G01290, ONIVA04G29920, ONIVA12G12790, ONIVA02G20720, ONIVA12G03310, ONIVA03G26580, ONIVA05G18100, ONIVA07G05410, ONIVA10G20460,
ONIVA09G06980, ONIVA10G20190, ONIVA06G05390, ONIVA02G23980, ONIVA02G27880, ONIVA07G11010, ONIVA02G03420, ONIVA02G09830, ONIVA11G10040, ONIVA09G20880, ONIVA05G05480, ONIVA06G21240, ONIVA04G06570, ONIVA08G04160, ONIVA04G06100, ONIVA01G21450, ONIVA09G19220, ONIVA07G12810, ONIVA09G20240, ONIVA06G28970, ONIVA06G20910, ONIVA05G03440, ONIVA04G06210, ONIVA07G23370, ONIVA02G34190,
ONIVA03G42440, ONIVA01G41630, ONIVA01G42900, ONIVA08G24370, ONIVA11G16560, ONIVA08G11010, ONIVA01G37740, EPlONIG00000000044, ONIVA06G27550, ONIVA04G11220, ONIVA11G06590, ONIVA03G04160, ONIVA08G14540, ONIVA11G12490, ONIVA04G04830, ONIVA05G03420, ONIVA09G14260, ONIVA11G04390, ONIVA03G34040, ONIVA01G28040, ONIVA06G30720, ONIVA09G18530, ONIVA07G18330, ONIVA06G15240, ONIVA05G26130,
ONIVA01G10030, ONIVA05G01670, ONIVA02G03020, ONIVA01G31290, ONIVA06G07110, ONIVA01G35780, ONIVA02G20630, ONIVA05G17500, ONIVA03G31880, ONIVA02G03150, ONIVA01G09580, ONIVA01G04490, ONIVA08G09430, ONIVA12G05320, ONIVA09G03990, ONIVA02G32980, ONIVA05G19390, ONIVA02G27730, ONIVA03G30230, ONIVA10G00610, ONIVA06G27620, ONIVA02G20590, ONIVA08G09710, ONIVA08G02600, ONIVA06G27940,
ONIVA09G04700, ONIVA03G27800, ONIVA12G09000, EPlONIG00000001706, ONIVA11G04680, ONIVA03G29740, ONIVA06G25340, ONIVA02G21100, ONIVA09G18810, ONIVA06G04210, ONIVA01G05550, ONIVA10G17080, ONIVA01G06440, ONIVA04G27920, ONIVA05G09590, ONIVA04G09310, ONIVA03G08840, ONIVA01G23960, ONIVA03G42590, ONIVA10G07760, ONIVA05G14460, ONIVA01G25800, ONIVA10G05060, ONIVA01G30930, ONIVA06G23630,
ONIVA11G14810, ONIVA02G16890, ONIVA03G07690, ONIVA03G34380, ONIVA01G47930, ONIVA03G19080, ONIVA05G18270, ONIVA08G15960, ONIVA04G28230, ONIVA06G14900, ONIVA01G28680, ONIVA03G30820, ONIVA11G05440, ONIVA03G12450, EPlONIG00000000860, ONIVA05G20700, ONIVA11G18530, ONIVA07G00270, ONIVA11G19480, ONIVA02G29530, ONIVA02G00700, ONIVA12G03770, ONIVA07G05070, ONIVA02G23530, ONIVA09G00720,
ONIVA02G39830, ONIVA02G09090, ONIVA07G25330, ONIVA10G12100, ONIVA03G07900, ONIVA01G23850, ONIVA03G42640, ONIVA01G30790, ONIVA07G23470, ONIVA03G36040, ONIVA10G03990, ONIVA02G17990, ONIVA01G52010, ONIVA01G26640, ONIVA10G06000, ONIVA03G42510, ONIVA05G24580, ONIVA08G14530, ONIVA08G18850, ONIVA04G14840, EPlONIG00000001861, ONIVA05G06160, ONIVA01G37580, ONIVA11G08530, ONIVA05G28530,
ONIVA08G03310, ONIVA05G29830, ONIVA11G00300, ONIVA01G27850, ONIVA04G27550, ONIVA10G19800, ONIVA04G06170, ONIVA11G00150, ONIVA08G10260, ONIVA05G25890, ONIVA10G10330, ONIVA08G21610, ONIVA12G08550, ONIVA06G28500, ONIVA08G04610, ONIVA03G29580, ONIVA05G18620, ONIVA02G08540, ONIVA05G03630, ONIVA12G08190, ONIVA01G41170, ONIVA07G23260, ONIVA03G36300, ONIVA04G04440, ONIVA06G02240,
ONIVA02G35160, ONIVA09G12710, ONIVA08G09150, ONIVA01G21640, ONIVA04G11150, ONIVA02G20930, ONIVA11G19380, ONIVA04G12640, ONIVA06G24130, ONIVA01G46610, ONIVA01G27610, ONIVA02G38330, ONIVA01G30900, ONIVA10G05360, ONIVA09G01170, ONIVA06G28080, ONIVA10G11610, ONIVA02G38280, ONIVA04G04910, ONIVA03G12390, ONIVA04G16720, ONIVA09G04900, ONIVA04G11110, ONIVA05G13220, ONIVA06G21460,
ONIVA03G26270, ONIVA01G08400, ONIVA08G17830, ONIVA04G12580, ONIVA01G44710, ONIVA12G04370, ONIVA03G33750, ONIVA03G37750, ONIVA10G20030, ONIVA06G02740, ONIVA08G09920, ONIVA06G22330, ONIVA02G24040, ONIVA01G40600, ONIVA08G02450, ONIVA06G26720, ONIVA03G10770, ONIVA06G03840, ONIVA05G26630, ONIVA02G20870, ONIVA10G08760, ONIVA02G37960, ONIVA06G11900, ONIVA02G02570, ONIVA07G15220,
ONIVA01G12020, ONIVA03G30200, ONIVA05G17230, ONIVA12G17530, ONIVA01G05950, ONIVA05G05460, ONIVA04G24110, ONIVA08G19820, ONIVA01G08820, ONIVA01G36400, ONIVA06G15060, ONIVA01G51440, ONIVA02G25690, ONIVA09G16420, ONIVA03G07170, ONIVA02G23020, ONIVA07G24350, ONIVA07G02560, ONIVA07G20110, ONIVA06G03960, ONIVA01G34880, ONIVA05G12290, ONIVA01G44460, ONIVA07G06910, ONIVA07G26810,
ONIVA08G20220, ONIVA03G24690, ONIVA03G43300, ONIVA06G07690, ONIVA04G13420, ONIVA08G18990, ONIVA12G03440, ONIVA04G11730, ONIVA03G11390, ONIVA05G18400, ONIVA03G28440, ONIVA06G01150, ONIVA07G03670, ONIVA06G16180, ONIVA03G32210, ONIVA05G10710, ONIVA01G39960, ONIVA07G04550, ONIVA12G18990, ONIVA02G10440, ONIVA10G05980, ONIVA06G30560, ONIVA07G23760, ONIVA01G18840, ONIVA06G11100,
ONIVA02G33550, ONIVA11G02510, ONIVA03G18920, ONIVA04G25130, ONIVA02G02670, ONIVA05G21830, ONIVA11G17550, ONIVA06G10310, ONIVA06G26440, ONIVA06G04110, ONIVA10G04720, ONIVA06G12270, ONIVA06G24960, ONIVA05G13190, ONIVA12G15970, ONIVA06G14980, ONIVA10G18780, ONIVA07G23110, ONIVA05G16780, ONIVA02G34980, ONIVA06G15260, ONIVA12G16360, ONIVA03G03340, ONIVA06G02720, ONIVA12G07580,
ONIVA08G06020, ONIVA08G08890, ONIVA05G16130, ONIVA11G13690, ONIVA08G12950, ONIVA09G04130, ONIVA05G04740, ONIVA12G04880, ONIVA03G11060, ONIVA03G36540, ONIVA04G22230, ONIVA09G13880, ONIVA06G27490, ONIVA02G05170, ONIVA01G02790, ONIVA10G16280, ONIVA03G05680, ONIVA05G29140, ONIVA02G20840, ONIVA07G18530, ONIVA07G12230, ONIVA05G10740, ONIVA01G02920, ONIVA07G14520, ONIVA01G06150,
ONIVA02G20910, ONIVA07G16060, ONIVA06G26840, ONIVA12G18440, ONIVA11G09470, ONIVA01G26830, ONIVA10G11380, ONIVA03G20030, ONIVA07G23170, ONIVA03G39480, ONIVA05G01260, ONIVA10G18310, ONIVA03G10250, ONIVA08G21070, ONIVA10G16830, ONIVA03G04310, ONIVA09G18250, ONIVA12G11350, ONIVA06G21220, ONIVA10G21070, ONIVA09G08640, ONIVA04G14270, ONIVA08G02110, ONIVA04G06580, ONIVA08G02890,
ONIVA03G33360, ONIVA12G16740, ONIVA03G21940, ONIVA12G13760, ONIVA07G26650, ONIVA05G15250, ONIVA02G20360, ONIVA11G15440, ONIVA03G22110, ONIVA01G46770, ONIVA01G38090, ONIVA05G04600, ONIVA10G17490, ONIVA03G15700, ONIVA03G30920, ONIVA01G32090, ONIVA12G08540, ONIVA03G40500, ONIVA08G19780, ONIVA07G04830, ONIVA08G03840, ONIVA10G18500, ONIVA12G15370, ONIVA06G07270, ONIVA07G18810,
ONIVA09G05400, ONIVA01G23020, ONIVA05G15240, ONIVA10G03290, ONIVA03G11520, ONIVA01G47710, ONIVA05G19540, ONIVA10G01070, ONIVA08G14350, ONIVA03G25180, ONIVA09G19360, ONIVA08G24740, ONIVA08G21630, ONIVA02G02790, ONIVA06G29790, ONIVA06G06090, ONIVA09G02600, ONIVA07G01360, ONIVA03G22400, ONIVA04G06780, ONIVA03G08790, ONIVA04G04580, ONIVA05G08080, ONIVA12G16630, ONIVA09G16550,
ONIVA05G02930, ONIVA02G14550, ONIVA10G02860, ONIVA06G09100, ONIVA02G18640, ONIVA02G21950, ONIVA07G21720, ONIVA08G20760, ONIVA04G23400, ONIVA01G22880, ONIVA12G01610, ONIVA01G43720, ONIVA03G37760, ONIVA08G15500, ONIVA07G16520, ONIVA07G25000, ONIVA05G04300, ONIVA06G16070, ONIVA02G22800, ONIVA03G40130, ONIVA12G06390, ONIVA12G11200, ONIVA09G03630, ONIVA05G20060, ONIVA03G36550,
ONIVA11G06380, ONIVA07G05150, ONIVA04G07010, ONIVA02G13750, ONIVA03G23950, ONIVA11G18040, ONIVA09G01310, ONIVA03G17690, ONIVA02G10060, ONIVA06G12340, ONIVA12G14190, ONIVA07G23850, ONIVA06G28110, ONIVA09G01020, ONIVA02G12320, ONIVA01G35860, ONIVA07G24540, ONIVA03G03920, ONIVA01G50760, ONIVA02G04660, ONIVA06G05900, ONIVA04G03200, ONIVA06G17610, ONIVA06G25180, ONIVA02G02470,
ONIVA03G18690, ONIVA02G11870, ONIVA11G15360, ONIVA06G12840, ONIVA09G20580, ONIVA02G13620, ONIVA06G07320, ONIVA06G02110, ONIVA01G14220, ONIVA01G25450, ONIVA03G27060, ONIVA08G13490, ONIVA06G14720, ONIVA01G15330, ONIVA02G01030, ONIVA06G17100, ONIVA04G20280, ONIVA01G14070, ONIVA01G39800, ONIVA07G19380, ONIVA07G03280, ONIVA09G10890, ONIVA03G32610, ONIVA01G47250, ONIVA01G09880,
ONIVA02G23110, ONIVA11G11050, ONIVA01G35840, ONIVA05G04060, ONIVA01G23730, ONIVA01G01050, ONIVA04G11610, ONIVA02G30000, ONIVA03G13700, ONIVA03G43210, ONIVA12G13060, ONIVA07G10060, ONIVA05G19470, ONIVA05G05110, ONIVA01G24510, ONIVA06G04360, ONIVA02G03320, ONIVA06G17360, ONIVA01G44190, ONIVA03G11910, ONIVA11G14870, ONIVA12G14320, ONIVA12G17370, ONIVA12G05400, ONIVA02G39490,
ONIVA02G33530, ONIVA06G03290, ONIVA11G19980, ONIVA12G17110, ONIVA01G09400, ONIVA10G09290, ONIVA12G16580, ONIVA04G21790, ONIVA02G02890, ONIVA06G04000, ONIVA09G09550, ONIVA06G23880, ONIVA01G44770, ONIVA03G08460, ONIVA01G51520, ONIVA07G04000, ONIVA03G19920, ONIVA04G18660, ONIVA03G24390, ONIVA07G11540, ONIVA02G31660, ONIVA01G19780, ONIVA08G06130, ONIVA02G35660, ONIVA03G14070,
ONIVA11G01270, ONIVA11G03810, ONIVA01G24050, ONIVA08G03920, ONIVA07G21740, ONIVA03G37950, ONIVA08G12010, ONIVA05G17770, ONIVA01G33140, ONIVA06G08380, ONIVA10G19260, ONIVA09G08990, ONIVA12G15430, ONIVA06G02820, ONIVA06G08590, ONIVA12G09740, ONIVA07G07750, ONIVA10G02640, ONIVA01G43750, ONIVA08G02310, ONIVA05G23510, ONIVA10G03830, ONIVA07G10400, ONIVA05G22360, ONIVA01G36760,
ONIVA07G01490, ONIVA04G27380, ONIVA03G34650, ONIVA10G20980, ONIVA01G41540, ONIVA04G03360, ONIVA07G07090, ONIVA02G21630, ONIVA03G39440, ONIVA04G06150, ONIVA10G06150, ONIVA10G06520, ONIVA02G09260, ONIVA12G00240, ONIVA01G20630, ONIVA05G25090, ONIVA01G34550, ONIVA03G26760, ONIVA04G07530, ONIVA12G12590, ONIVA03G42570, ONIVA01G08230, ONIVA07G01260, ONIVA01G10840, ONIVA08G13120,
ONIVA12G18240, ONIVA05G13260, ONIVA10G13110, ONIVA03G13810, ONIVA06G25660, ONIVA07G10090, ONIVA02G29320, ONIVA08G20090, ONIVA03G16150, ONIVA08G25810, ONIVA01G06240, ONIVA02G27490, ONIVA02G16620, ONIVA08G25490, ONIVA04G14080, ONIVA10G11980, ONIVA10G01260, ONIVA03G14000, ONIVA06G19410, ONIVA01G17540, ONIVA08G14110, ONIVA02G06910, ONIVA03G04190, ONIVA06G20460, ONIVA03G22930,
ONIVA03G34510, ONIVA09G10420, ONIVA07G13880, ONIVA02G11360, ONIVA07G02780, ONIVA09G12770, ONIVA04G14350, ONIVA10G12370, ONIVA08G08310, ONIVA07G02420, ONIVA05G25000, ONIVA11G03960, ONIVA10G00170, ONIVA02G36270, ONIVA06G10710, ONIVA01G10290, ONIVA05G01850, EPlONIG00000000807, ONIVA11G18320, ONIVA08G12840, ONIVA11G19230, ONIVA03G06830, ONIVA04G26200, ONIVA02G02850, ONIVA06G24100,
ONIVA09G00550, ONIVA06G11620, ONIVA09G04970, ONIVA05G22660, ONIVA02G09880, ONIVA07G14160, ONIVA07G15640, ONIVA10G12910, ONIVA01G07580, ONIVA03G22920, ONIVA03G21360, ONIVA06G10330, ONIVA02G22740, ONIVA11G04250, ONIVA03G25990, ONIVA12G07030, ONIVA04G09450, ONIVA05G23900, ONIVA07G11170, ONIVA03G32870, ONIVA05G21960, ONIVA05G25950, ONIVA01G30960, ONIVA10G09860, ONIVA03G39040
